Protein homeostasis > proteolysis > serine-type peptidase activities > S8-class protease (subtilisin) families > protease (SBT1)
Marchantia polymorpha, MapMan bin assignment (MapMan store resource 538)

Identifier: 19.4.2.1.1
Parent bin: Protein homeostasis > proteolysis > serine-type peptidase activities > S8-class protease (subtilisin) families

Genes assigned to this bin (1):
- mapoly0136s0006
